Organism: Pan troglodytes

Receptors in cell-cell communication lists:
1. EPHA3: listed by ConnectomeDB2025; inferred from the human pair; PMID 8559144
2. EPHA4: listed by ConnectomeDB2025; inferred from the human pair; PMID 12761826, 22568954
3. EPHA6: listed by ConnectomeDB2025; inferred from the human pair; PMID 10648835
4. EPHB1: listed by ConnectomeDB2025; inferred from the human pair; PMID 15777695, 22568954, 8559144
5. EPHB2: listed by ConnectomeDB2025; inferred from the human pair; PMID 11780069, 18713744, 22568954
6. EPHB3: listed by ConnectomeDB2025; inferred from the human pair; PMID 22568954
7. EPHB4: listed by ConnectomeDB2025; inferred from the human pair; PMID 12051776, 16357318, 22568954, 24348920, 7534404, 9718367
8. EPHB6 (Ephrin type-B receptor 6): listed by ConnectomeDB2025; inferred from the human pair; PMID 10648835, 22568954
9. GRM1: listed by ConnectomeDB2025; inferred from the human pair; PMID 15745950
10. GRM5: listed by ConnectomeDB2025; inferred from the human pair; PMID 15745950

Ligand: EFNB2